Organism: Homo sapiens

Components:
ZNRD2 (Ubiquitin ligase substrate adapter ZNRD2, UniProt O60232)
SELE (E-selectin, UniProt P16581)
DGKQ (Diacylglycerol kinase theta, UniProt P52824)
ARHGEF5 (Rho guanine nucleotide exchange factor 5, UniProt Q12774)
TNK1 (Non-receptor tyrosine-protein kinase TNK1, UniProt Q13470)
DUSP5 (Dual specificity protein phosphatase 5, UniProt Q16690)
BBS10 (BBSome complex assembly protein BBS10, UniProt Q8TAM1)
SH3RF2 (E3 ubiquitin-protein ligase SH3RF2, UniProt Q8TEC5)
UHRF2 (E3 ubiquitin-protein ligase UHRF2, UniProt Q96PU4)
MTG1 (Mitochondrial ribosome-associated GTPase 1, UniProt Q9BT17)
TANC1 (Protein TANC1, UniProt Q9C0D5)
PIF1 (ATP-dependent DNA helicase PIF1, UniProt Q9H611)
PLEK2 (Pleckstrin-2, UniProt Q9NYT0)
SMARCAL1 (SNF2 related chromatin remodeling annealing helicase 1, UniProt Q9NZC9)
DIP2B (Disco-interacting protein 2 homolog B, UniProt Q9P265)

hu.MAP: huMAP3_11516.1
Evidence: machine learning method evidence used in automatic assertion (ECO:0008004)

Complex: Predicted complex ARHGEF5-BBS10-DGKQ-DIP2B and others
Complex Portal accession: CPX-23724